EMBL GEMs Micromonospora echinospora DSM 43816: Reactions with no subsystem
Organism: Micromonospora echinospora DSM 43816
22 reactions and 17 genes.

1. Oxygen Independent coproporphyrinogen-III oxidase
   2 S-Adenosyl-L-methionine + Coproporphyrinogen III + 2 NADPH + 2 Ferredoxin (oxidized form 4:2) -> 2 CO2 + 2 5'-Deoxyadenosine + 2 H+ + 2 L-Methionine + 2 NADP+ + Protoporphyrinogen IX + 2 Ferredoxin (reduced form 4:2)  (cytosol)
   Genes: WP_088984655.1

2. Biomass reaction
   0.000215957 10-Formyltetrahydrofolate + 0.497466 L-Alanine + 0.000215957 S-Adenosyl-L-methionine + 0.286451 L-Arginine + 0.233442 L-Asparagine + 0.233442 L-Aspartate + 52.4155 ATP + 0.00504062 Calcium + 0.00504062 Chloride + 0.000557809 CoA + 9.68419e-05 Co2+ + 0.129292 CTP + 0.000686609 Cu2+ + 0.0886878 L-Cysteine + 0.0253397 DATP + 0.0261638 DCTP + 0.0261638 DGTP + 0.0253397 DTTP + 0.000215957 FAD + 0.00650293 Fe2+ + 0.00756142 Fe3+ + 0.254849 L-Glutamine + 0.254849 L-Glutamate + 0.59329 Glycine + 0.208303 GTP + 47.0666 H2O + 0.0917461 L-Histidine + 0.281354 L-Isoleucine + 0.189029 Potassium + 0.436303 L-Leucine + 0.332324 L-Lysine + 0.148832 L-Methionine + 0.00840103 Magnesium + 0.000215957 5,10-Methylenetetrahydrofolate + 0.000669178 Mn2+ + 9.68419e-05 Menaquinol 8 + 0.00177318 NAD+ + 0.000432883 NADP+ + 0.179414 L-Phenylalanine + 0.214074 L-Proline + 0.000215957 Pyridoxal 5'-phosphate + 0.000215957 Riboflavin + 0.208977 L-Serine + 0.004201 Sulfate + 0.000215957 5,6,7,8-Tetrahydrofolate + 0.000215957 Thiamine diphosphate + 0.245675 L-Threonine + 0.0550478 L-Tryptophan + 0.133541 L-Tyrosine + 0.0968419 Undecaprenyl-diphospho-N-acetylmuramoyl-(N-acetylglucosamine)-L-ala-D-glu-meso-2,6-diaminopimeloyl-D-ala-D-ala + 0.139553 UTP + 0.409798 L-Valine + 0.000330231 Zinc -> 52.2462 ADP + 52.2462 H+ + 52.242 Phosphate + 0.749462 Diphosphate  (cytosol)

3. CYSS2, EC 2.5.1.47
   O-Acetyl-L-serine + Thiosulfate -> Acetate + S-Sulfo-L-cysteine  (cytosol)
   Genes: WP_088983667.1

4. 3 hydroxyacyl CoA dehydratase  3 hydroxydodecanoyl CoA
   (S)-3-Hydroxydodecanoyl-CoA <-> H2O + Trans Dodec 2 enoyl CoA  (cytosol)
   Genes: WP_088985391.1

5. NAD(P)H-flavin oxidoreductase, EC 1.5.1.39
   Reduced FMN + NADP+ -> FMN + H+ + NADPH  (cytosol)
   Genes: WP_088982656.1

6. Glutaredoxin reductase, EC 1.8.4.2
   Glutaredoxin (oxidized) + 2 Reduced glutathione -> Glutaredoxin (reduced) + Oxidized glutathione  (cytosol)
   Genes: WP_088982226.1

7. 3 hydroxyacyl CoA dehydrogenase  acetoacetyl CoA
   Acetoacetyl-CoA + H+ + NADH <-> NAD+ + S 3 Hydroxybutyryl CoA  (cytosol)
   Genes: WP_088982376.1

8. 3 hydroxyacyl CoA dehydratase  3 hydroxybutanoyl CoA
   S 3 Hydroxybutyryl CoA <-> Crotonoyl-CoA + H2O  (cytosol)
   Genes: WP_088985391.1

9. Acetohydroxy acid isomeroreductase, EC 1.1.1.86
   (S)-2-Acetolactate + H+ + NADPH -> (R)-2,3-Dihydroxy-3-methylbutanoate + NADP+  (cytosol)
   Genes: WP_088980264.1

10. 3-ketoacyl-CoA thiolase, EC 2.3.1.9
   3-Oxohexanoyl-CoA + CoA -> Acetyl-CoA + Butanoyl-CoA  (cytosol)
   Genes: WP_088980622.1 or WP_088981238.1 or WP_088981475.1

11. Hydroxymethylglutaryl CoA synthase (ir), EC 2.3.3.10
   Acetoacetyl-CoA + Acetyl-CoA + H2O -> CoA + H+ + Hydroxymethylglutaryl CoA  (cytosol)
   Genes: WP_088984500.1

12. 3-ketoacyl-CoA thiolase, EC 2.3.1.9
   3-Oxooctanoyl-CoA + CoA -> Acetyl-CoA + Hexanoyl-CoA (n-C6:0CoA)  (cytosol)
   Genes: WP_088980622.1 or WP_088981238.1 or WP_088981475.1

13. 3-ketoacyl-CoA thiolase, EC 2.3.1.9
   3-Oxodecanoyl-CoA + CoA -> Acetyl-CoA + Octanoyl-CoA (n-C8:0CoA)  (cytosol)
   Genes: WP_088980622.1 or WP_088981238.1 or WP_088981475.1

14. 3-ketoacyl-CoA thiolase, EC 2.3.1.9
   3-Oxododecanoyl-CoA + CoA -> Acetyl-CoA + Decanoyl-CoA (n-C10:0CoA)  (cytosol)
   Genes: WP_088980622.1 or WP_088981238.1 or WP_088981475.1

15. 3-ketoacyl-CoA thiolase, EC 2.3.1.9
   3-Oxotetradecanoyl-CoA + CoA -> Acetyl-CoA + Dodecanoyl-CoA (n-C12:0CoA)  (cytosol)
   Genes: WP_088980622.1 or WP_088981238.1 or WP_088981475.1

16. 3-ketoacyl-CoA thiolase, EC 2.3.1.9
   3-Oxohexadecanoyl-CoA + CoA -> Acetyl-CoA + Tetradecanoyl-CoA (n-C14:0CoA)  (cytosol)
   Genes: WP_088980622.1 or WP_088981238.1 or WP_088981475.1

17. OP4ENH3, EC 4.2.1.80
   H2O + 2-Oxopent-4-enoate -> 4-Hydroxy-2-oxopentanoate  (cytosol)
   Genes: WP_088984368.1

18. HOPNTAL3, EC 4.1.3.39
   4-Hydroxy-2-oxopentanoate -> Acetaldehyde + Pyruvate  (cytosol)
   Genes: WP_088984331.1

19. Phosphoglycerate mutase, EC 5.4.2.12
   3-Phospho-D-glycerate <-> D-Glycerate 2-phosphate  (cytosol)
   Genes: WP_088982541.1 or WP_088984203.1

20. PPGKr, EC 3.1.3.9
   D-Glucose 6-phosphate + H2O -> D-Glucose + Phosphate  (cytosol)
   Genes: WP_088981968.1

21. Cystathionine g lyase
   H2O + L Cystathionine -> 2-Oxobutanoate + L-Cysteine + Ammonium  (cytosol)
   Genes: WP_088980234.1

22. O succinylhomoserine lyase  L cysteine
   L-Cysteine + O-Succinyl-L-homoserine -> H+ + Succinate + L Cystathionine  (cytosol)